Aminoacyl-tRNA synthetases in Pseudogulbenkiania NH8B

Genome GCF_000283535.1 (Betaproteobacteria); 22 of 26 orthologous groups present.

- AlaS, Alanyl-tRNA synthetase (COG0013; EC 6.1.1.7): NH8B_RS13900 (WP_014087865.1, 877 aa)
- ArgS, Arginyl-tRNA synthetase (COG0018; EC 6.1.1.19): NH8B_RS07190 (WP_014086685.1, 572 aa)
- AspS, Aspartyl-tRNA synthetase (COG0173; EC 6.1.1.12): NH8B_RS03530 (WP_014086042.1, 600 aa)
- CysS, Cysteinyl-tRNA synthetase (COG0215; EC 6.1.1.16): NH8B_RS14300 (WP_014087932.1, 457 aa)
- GatA, Asp-tRNAAsn/Glu-tRNAGln amidotransferase A subunit or related amidase (COG0154; EC 6.3.5.7): NH8B_RS00765 (WP_014085610.1, 483 aa)
- GatB, Asp-tRNAAsn/Glu-tRNAGln amidotransferase B subunit (COG0064): NH8B_RS00770 (WP_014085611.1, 475 aa)
- GatC, Asp-tRNAAsn/Glu-tRNAGln amidotransferase C subunit (COG0721): NH8B_RS00760 (WP_008954691.1, 95 aa)
- GlyS, Glycyl-tRNA synthetase beta subunit (COG0751; EC 6.1.1.14): NH8B_RS04135 (WP_014086141.1, 686 aa)
- GlyQ, Glycyl-tRNA synthetase alpha subunit (COG0752; EC 6.1.1.14): NH8B_RS04125 (WP_008953232.1, 296 aa)
- HisS, Histidyl-tRNA synthetase (COG0124; EC 6.1.1.21): NH8B_RS15315 (WP_008955074.1, 423 aa)
- IleS, Isoleucyl-tRNA synthetase (COG0060; EC 6.1.1.5): NH8B_RS03995 (WP_014086116.1, 927 aa)
- LeuS, Leucyl-tRNA synthetase (COG0495; EC 6.1.1.4): NH8B_RS18975 (WP_014088693.1, 872 aa)
- LysU, Lysyl-tRNA synthetase (class II) (COG1190; EC 6.1.1.6): NH8B_RS04855 (WP_014086281.1, 500 aa)
- MetG, Methionyl-tRNA synthetase (COG0143; EC 6.1.1.10): NH8B_RS05175 (WP_014086335.1, 702 aa)
- PheS, Phenylalanyl-tRNA synthetase alpha subunit (COG0016; EC 6.1.1.20): NH8B_RS06325 (WP_041702863.1, 327 aa)
- PheT, Phenylalanyl-tRNA synthetase beta subunit (COG0072; EC 6.1.1.20): NH8B_RS06330 (WP_014086536.1, 786 aa)
- ProS, Prolyl-tRNA synthetase (COG0442; EC 6.1.1.15): NH8B_RS18730 (WP_014088648.1, 571 aa)
- SerS, Seryl-tRNA synthetase (COG0172; EC 6.1.1.11): NH8B_RS06430 (WP_008955555.1, 428 aa)
- TrpS, Tryptophanyl-tRNA synthetase (COG0180; EC 6.1.1.2): NH8B_RS03640 (WP_014086060.1, 340 aa), NH8B_RS16030 (WP_041703053.1, 398 aa)
- TyrS, Tyrosyl-tRNA synthetase (COG0162; EC 6.1.1.1): NH8B_RS10865 (WP_014087334.1, 406 aa)
- ThrS, Threonyl-tRNA synthetase (COG0441; EC 6.1.1.3): NH8B_RS06305 (WP_014086534.1, 632 aa)
- ValS, Valyl-tRNA synthetase (COG0525; EC 6.1.1.9): NH8B_RS12980 (WP_014087705.1, 938 aa)
Not found in this genome: AsnS (COG0017), GRS1 (COG0423), LysS (COG1384), SepRS (COG2024)
